Nicotinate and nicotinamide metabolism - Metamycoplasma canadense
KEGG pathway mcan00760
Organism: Metamycoplasma canadense (Prokaryotes > Bacteria > Mycoplasmatota > Metamycoplasma)
Genes are placed on KEGG's reference pathway by orthology. The organism may not use every step.
Only part of this genome's gene assignments is listed here.
Class: Metabolism > Metabolism of cofactors and vitamins

[Reactions]
Nicotinate D-ribonucleotide <=> Deamino-NAD+. ATP + Nicotinate D-ribonucleotide <=> Diphosphate + Deamino-NAD+ (R03005, EC 2.7.7.18). Catalysed by nicotinate-nucleotide adenylyltransferase: nadD (MCAN360_0073).
Deamino-NAD+ => NAD+. ATP + Deamino-NAD+ + Ammonia <=> AMP + Diphosphate + NAD+ (R00189, EC 6.3.1.5). Catalysed by NAD+ synthase: nadE (MCAN360_0426).
Nicotinate D-ribonucleotide <=> Nicotinate. Nicotinate D-ribonucleotide + Diphosphate + ADP + Orthophosphate <=> Nicotinate + 5-Phospho-alpha-D-ribose 1-diphosphate + ATP + H2O + H+ (R01724, EC 6.3.4.21). Catalysed by nicotinate phosphoribosyltransferase: pncB (MCAN360_0243).
Nicotinate D-ribonucleoside <=> Nicotinate. Nicotinate D-ribonucleoside + Orthophosphate <=> Nicotinate + alpha-D-Ribose 1-phosphate + H+ (R02295, EC 2.4.2.1). Catalysed by purine-nucleoside phosphorylase: deoD (MCAN360_0469).
Nicotinamide D-ribonucleotide <=> NAD+. ATP + Nicotinamide D-ribonucleotide <=> Diphosphate + NAD+ (R00137, EC 2.7.7.18). Catalysed by nicotinate-nucleotide adenylyltransferase: nadD.
Nicotinamide-beta-riboside <=> Nicotinamide. Nicotinamide-beta-riboside + Orthophosphate <=> Nicotinamide + alpha-D-Ribose 1-phosphate (R02294, EC 2.4.2.1). Catalysed by purine-nucleoside phosphorylase: deoD.
